Ectoine biosynthesis in Moorena producens 3L

Class: Amine and polyamine biosynthesis. Proteins placed by automatic annotation (unreviewed entries).

Sub-pathway: L-ectoine from L-aspartate 4-semialdehyde
Step 1 of 3: diaminobutyrate--2-oxoglutarate transaminase (EC 2.6.1.76). Genes: LYNGBM3L_10600 (F4XJW0), LYNGBM3L_08890 (F4XJW2), LYNGBM3L_53770 (F4XZ18)
  L-2,4-diaminobutanoate + 2-oxoglutarate = L-aspartate 4-semialdehyde + L-glutamate [RHEA:11160]
